Organism: Mus musculus (translated from human by orthology)

Regulation collected from pathway and interaction resources:
Map3k1 acts on [this gene product] [PhosphoPoint, SPIKE; PMID 14743216, 17145710]
Map3k3 (Mitogen-activated protein kinase kinase kinase 3) acts on [this gene product] [PhosphoPoint, SPIKE; PMID 14743216, 17145710]
Ripk3 (Receptor-interacting serine/threonine-protein kinase 3) acts on [this gene product] [PhosphoPoint, SPIKE; PMID 14743216, 17145710]
Tp53 (Cellular tumor antigen p53) activates [this gene product] [SPIKE, Wang; PMID 18431400]
Signalling regulators without a cited paper, each acts on [this gene product]: Cdk2, Mapk14 [HPRD, PhosphoSite, iPTMnet]
Signalling regulators without a cited paper, each activates [this gene product]: Eif1, Eif1a, Eif1ax, Eif2s2, Eif5, Eif5b, Eif6, Rps6kb1 [Wang]
Tp53 (Cellular tumor antigen p53) regulates transcription of [this gene product] [DoRothEA-reviews, HOCOMOCO, PAZAR, ReMap, DoRothEA confidence A; PMID 18431400, 21394211]
Ar (Androgen receptor) regulates transcription of [this gene product] [HTRIdb; PMID 20610535]
Tp73 (Tumor protein p73) regulates transcription of [this gene product] [HTRIdb; PMID 21245298]
Phosphorylation at Ser27 by Mapk14 [HPRD, PhosphoSite]; Cdk2 [HPRD, PhosphoSite]
Binding partners, no direction known: Apc [SPIKE; PMID 20936779]; Enoph1 [HPRD, Lit-BM-17, SPIKE; PMID 16169070, 21900206]; Rps13 [HINT, Wang; PMID 23636399, 25901680, 25957688, 26155016, 27665925, 28723557, 28732596, 29143818, 29401259, 29875412, 31080011, 31160784, 32268098, 32680882, 32687489, 32744497, 32883864, 32908316, 32995777, 33009412, 33208940, 33289941, 33908345, 34516797, 35489072, 35732735, 36259929, 36321656, 36951107, 37020024, 37733586, 37802027, 37992713, 38227611, 38287194, 38641729]; Rps15a [HINT, Wang; PMID 23636399, 25901680, 25957688, 26155016, 27665925, 28723557, 28732596, 29143818, 29401259, 29875412, 31080011, 31160784, 32268098, 32680882, 32687489, 32744497, 32883864, 32908316, 32995777, 33009412, 33208940, 33289941, 33908345, 34516797, 35489072, 35732735, 36259929, 36321656, 36951107, 37020024, 37733586, 37802027, 37992713, 38227611, 38287194, 38641729]; Rps21 [HINT, Wang; PMID 23636399, 25901680, 25957688, 26155016, 27665925, 28723557, 28732596, 29143818, 29875412, 31080011, 31160784, 32268098, 32680882, 32687489, 32744497, 32883864, 32908316, 32995777, 33009412, 33208940, 33289941, 33908345, 35489072, 35732735, 36259929, 36321656, 36951107, 37020024, 37733586, 37802027, 37992713, 38227611, 38287194, 38641729]; Rps7 [HINT, Wang; PMID 23636399, 25901680, 25957688, 26155016, 27665925, 28723557, 28732596, 29143818, 29401259, 29875412, 31080011, 31160784, 32268098, 32680882, 32687489, 32744497, 32883864, 32908316, 32995777, 33009412, 33208940, 33289941, 33908345, 34516797, 35489072, 35732735, 36259929, 36321656, 36951107, 37020024, 37733586, 37802027, 37992713, 38227611, 38287194, 38641729]

Target: Rps27
Identifier: Q6ZWU9
Protein name: Small ribosomal subunit protein eS27